Organism: Brachionus calyciflorus. Proteins placed by automatic annotation (unreviewed entries).

Other members. Genes: OXX778_LOCUS1426 (A0A813MFY6)

Pathway: fatty acid metabolism (lipid metabolism) in Brachionus calyciflorus.
